AGORA2 Microbacterium oleivorans NBRC 103075: Terpenoid backbone biosynthesis
Organism: Microbacterium oleivorans NBRC 103075
14 reactions and 8 genes.
Reactions are grouped by the subsystem they have in other AGORA2 strains.

1. 1-deoxy-D-xylulose 5-phosphate synthase (DXPS), EC 4.1.3.37
   Glyceraldehyde 3-phosphate + H+ + Pyruvate → CO2 + 1-deoxy-D-xylulose 5-phosphate  (cytoplasm)
   Genes: g.241914.CDS.238

2. 1-deoxy-D-xylulose reductoisomerase, reversible (DXPRIr), EC 1.1.1.267
   1-deoxy-D-xylulose 5-phosphate + H+ + NADPH ⇌ 2-C-methyl-D-erythritol 4-phosphate + NADP+  (cytoplasm)
   Genes: g.241914.CDS.1192

3. 2-C-methyl-D-erythritol 4-phosphate cytidylyltransferase (MEPCT), EC 2.7.7.60
   2-C-methyl-D-erythritol 4-phosphate + CTP + H+ → 4-(cytidine 5-diphospho)-2-C-methyl-D-erythritol + Diphosphate  (cytoplasm)
   Genes: g.241914.CDS.2578

4. 4-(cytidine 5-diphospho)-2-C-methyl-D-erythritol kinase (CDPMEK), EC 2.7.1.148
   4-(cytidine 5-diphospho)-2-C-methyl-D-erythritol + ATP → 2-phospho-4-(cytidine 5-diphospho)-2-C-methyl-D-erythritol + ADP + H+  (cytoplasm)
   Genes: g.241914.CDS.2138

5. 2-C-methyl-D-erythritol 2,4-cyclodiphosphate synthase (MECDPS), EC 4.6.1.12
   2-phospho-4-(cytidine 5-diphospho)-2-C-methyl-D-erythritol → 2-C-methyl-D-erythritol 2,4-cyclodiphosphate + CMP  (cytoplasm)
   Genes: g.241914.CDS.2493

6. 2C-methyl-D-erythritol 2,4 cyclodiphosphate dehydratase (MECDPDH2), EC 1.17.7.1
   2-C-methyl-D-erythritol 2,4-cyclodiphosphate + NADH → 1-hydroxy-2-methyl-2-(E)-butenyl 4-diphosphate + H2O + NAD+  (cytoplasm)
   Genes: g.241914.CDS.1795

7. 1-hydroxy-2-methyl-2-(E)-butenyl 4-diphosphate reductase (dmpp) (DMPPS), EC 1.17.1.2
   1-hydroxy-2-methyl-2-(E)-butenyl 4-diphosphate + H+ + NADH → Dimethylallyl diphosphate + H2O + NAD+  (cytoplasm)
   Genes: g.241914.CDS.2450

8. 4-hydroxy-3-methylbut-2-enyl diphosphate reductase (NADP), reversible (DMPPS2r), EC 1.17.1.2
   1-hydroxy-2-methyl-2-(E)-butenyl 4-diphosphate + H+ + NADPH ⇌ Dimethylallyl diphosphate + H2O + NADP+  (cytoplasm)
   Genes: g.241914.CDS.2450

9. 1-hydroxy-2-methyl-2-(E)-butenyl 4-diphosphate reductase (ipdp) (IPDPS), EC 1.17.1.2
   1-hydroxy-2-methyl-2-(E)-butenyl 4-diphosphate + H+ + NADH → H2O + Isopentenyl diphosphate + NAD+  (cytoplasm)
   Genes: g.241914.CDS.2450

10. geranylgeranyltranstransferase (GGTT), EC 2.5.1.81
   2-trans,6-trans,10-trans-geranylgeranyl diphosphate(3-) + Isopentenyl diphosphate → all-trans-Pentaprenyl diphosphate + Diphosphate  (cytoplasm)
   Genes: g.241914.CDS.765

11. trans-pentaprenyltranstransferase (PPTT), EC 2.5.1.90
   Isopentenyl diphosphate + all-trans-Pentaprenyl diphosphate → all-trans-Hexaprenyl diphosphate + Diphosphate  (cytoplasm)
   Genes: g.241914.CDS.765

12. trans-hexaprenyltranstransferase (HEXTT), EC 2.5.1.30
   all-trans-Hexaprenyl diphosphate + Isopentenyl diphosphate → all-trans-Heptaprenyl diphosphate + Diphosphate  (cytoplasm)
   Genes: g.241914.CDS.765

13. all-trans-Heptaprenyltransferase (HETT), EC 2.5.1.90
   all-trans-Heptaprenyl diphosphate + Isopentenyl diphosphate → all-trans-Octaprenyl diphosphate + Diphosphate  (cytoplasm)
   Genes: g.241914.CDS.765

14. isopentenyl-diphosphateNAD(P)+ oxidoreductase (IPDPS2), EC 1.17.1.2
   1-hydroxy-2-methyl-2-(E)-butenyl 4-diphosphate + H+ + NADPH → H2O + Isopentenyl diphosphate + NADP+  (cytoplasm)
   Genes: g.241914.CDS.2450